Organism: Exophiala dermatitidis NIH/UT8656. Proteins placed by automatic annotation (unreviewed entries).

Other members. Genes: HMPREF1120_04561 (H6C0V5)

Pathway: xylan degradation (glycan degradation) in Exophiala dermatitidis NIH/UT8656.
